L-homoserine biosynthesis

Organism: Saccharomyces cerevisiae S288C
Source: YeastCyc 27.5
This pathway was predicted computationally in this organism.

Reactions in order:
1. L-aspartate + ATP => L-aspartyl-4-phosphate + ADP (EC 2.7.2.4; ASPARTATEKIN-RXN)
   enzyme: aspartate kinase, encoded by HOM3 (YER052C)
2. L-aspartyl-4-phosphate + NADPH + H+ <=> NADP+ + phosphate + L-aspartate-semialdehyde (EC 1.2.1.11; ASPARTATE-SEMIALDEHYDE-DEHYDROGENASE-RXN)
   enzyme: aspartic beta semi-aldehyde dehydrogenase, encoded by HOM2 (YDR158W)
3. L-aspartate-semialdehyde + NAD(P)H + H+ => L-homoserine + NAD(P)+ (EC 1.1.1.3; HOMOSERDEHYDROG-RXN)
   enzyme: homoserine dehydrogenase, encoded by HOM6 (YJR139C)

Genes (3): HOM3, HOM2, HOM6

Identifier: HOMOSERSYN-PWY
Pathway class: Other Amino Acid Biosynthesis
Evidence: computational
